Tetrahydrofolate biosynthesis in Sphingobacterium paludis

Class: Cofactor biosynthesis. Proteins placed by automatic annotation (unreviewed entries).

Sub-pathway: 7,8-dihydrofolate from 2-amino-4-hydroxy-6-hydroxymethyl-7,8-dihydropteridine diphosphate and 4-aminobenzoate
Step 1 of 2: dihydropteroate synthase (EC 2.5.1.15). Genes: B0I21_102130 (A0A4R7D7Q3)
  (7,8-dihydropterin-6-yl)methyl diphosphate + 4-aminobenzoate = 7,8-dihydropteroate + diphosphate [RHEA:19949]

Sub-pathway: 5,6,7,8-tetrahydrofolate from 7,8-dihydrofolate
Step 1 of 1: dihydrofolate reductase (EC 1.5.1.3). Genes: B0I21_102484 (A0A4V3E2C1)
  (6S)-5,6,7,8-tetrahydrofolate + NADP(+) = 7,8-dihydrofolate + NADPH + H(+) [RHEA:15009]

Not placed at a step:
Other members. Genes: B0I21_10133 (A0A4R7D9X5)
